# Hormone signaling - Polyergus mexicanus
KEGG pathway pmec04081
Organism: Polyergus mexicanus (Eukaryotes > Animals > Insects > Hymenoptera)
Derived from the reference map by orthology, which does not show that the pathway is active here.
Class: Environmental Information Processing > Signaling molecules and interaction

Interactions and regulation (reference wiring, genes placed by orthology)
- Galphaq group (Galphaq, Gbeta13f, Gbeta5, Ggamma1, Ggamma30a) activates Plc21c/138938217 [PLCB]/138944925 [PLCB].
- Urodilatin activates 138934454 [NPR1]/138935215 [NPR1].
- 138934454 [NPR1]/138935215 [NPR1] activates 3',5'-Cyclic GMP.
- 3',5'-Cyclic GMP activates For.
- Dh44-r1 activates Galphaq group, Galphai group (Galphai, Galphao, Gbeta13f, Gbeta5, Ggamma1, Ggamma30a) and Galphas group (Galphas, Gbeta13f, Gbeta5, Ggamma1, Ggamma30a).
- Galphas group activates Adcy2 group (Adcy2, Ac3, Adcy8, Ac13e, 138936620 [ADCY5]).
- Adcy2 group activates 3',5'-Cyclic AMP.
- 3',5'-Cyclic AMP activates Pka-c1/138940018 [PKA].
- Galphai group inhibits Adcy2 group.
- 138940476 [HCRTR2] activates Galphaq group and Galphas group.
- Dopamine activates Dop2r.
- Dop2r activates Galphai group.
- Galphai group activates Nos.
- 138935599 [AVPR1A] activates Galphas group.
- Chico activates Pi3k92e/Pi3k21b.
- Hop activates Stat92e.
- Ethr activates Galphas group and Galphaq group.
- 138933434 [CCKAR] activates Galphaq group and Cta group (Cta, Gbeta13f, Gbeta5, Ggamma1, Ggamma30a).
- Cta group activates Rho1.
- 138940768 [SMAD1] activates Med.
- Src64b activates Pi3k92e/Pi3k21b.
- 138936050 [PTH1R]/138938222 [PTH1R] activates Galphaq group and Galphas group.

Genes
- Galphaq (138940037): (RefSeq) guanine nucleotide-binding protein G(q) subunit alpha isoform X1 [K04634]
- Gbeta13f (138942389): (RefSeq) guanine nucleotide-binding protein G(I)/G(S)/G(T) subunit beta-1 [K04536]
- Gbeta5 (138931621): (RefSeq) guanine nucleotide-binding protein subunit beta-5 [K04539]
- Ggamma1 (138935854): (RefSeq) guanine nucleotide-binding protein subunit gamma-1 [K04347]
- Ggamma30a (138935526): (RefSeq) guanine nucleotide-binding protein subunit gamma-e [K04547]
- 138938217: 1-phosphatidylinositol 4,5-bisphosphate phosphodiesterase [K05858; EC 3.1.4.11]
- Plc21c (138940127): (RefSeq) 1-phosphatidylinositol 4,5-bisphosphate phosphodiesterase classes I and II isoform X1 [K05858; EC 3.1.4.11]
- 138944925: 1-phosphatidylinositol 4,5-bisphosphate phosphodiesterase isoform X1 [K05858; EC 3.1.4.11]
- Galphas (138940854): (RefSeq) guanine nucleotide-binding protein G(s) subunit alpha [K04632]
- Adcy2 (138937686): (RefSeq) adenylate cyclase type 2 isoform X1 [K08042; EC 4.6.1.1]
- Ac3 (138934020): (RefSeq) adenylate cyclase 3 [K08043; EC 4.6.1.1]
- 138936620: adenylate cyclase type 6 isoform X1 [K08045; EC 4.6.1.1]
- Adcy8 (138931614): (RefSeq) adenylyl cyclase 78C isoform X1 [K08048; EC 4.6.1.1]
- Ac13e (138934436): (RefSeq) adenylate cyclase type 9 [K08049; EC 4.6.1.1]
- Pka-c1 (138938408): (RefSeq) cAMP-dependent protein kinase catalytic subunit 1 [K04345; EC 2.7.11.11]
- 138940018: cAMP-dependent protein kinase catalytic subunit beta [K04345; EC 2.7.11.11]
- Galphai (138940061): (RefSeq) guanine nucleotide-binding protein G(i) subunit alpha [K04630]
- Galphao (138941882): (RefSeq) guanine nucleotide-binding protein G(o) subunit alpha [K04534]
- Dh44-r1 (138931992): (RefSeq) diuretic hormone receptor [K04578]
- 138940476: orexin receptor type 2 isoform X1 [K04239]
- 138935599: oxytocin receptor-like isoform X1 [K04226]
- Hop (138932553): (RefSeq) tyrosine-protein kinase hopscotch [K04447; EC 2.7.10.2]
- Stat92e (138934652): (RefSeq) signal transducer and activator of transcription 5B isoform X1 [K11224]
- Kar (138932505): (RefSeq) monocarboxylate transporter 10 isoform X1 [K08187]
- Src64b (138938422): (RefSeq) tyrosine-protein kinase Src64B isoform X1 [K05704; EC 2.7.10.2]
- 138936050: secretin receptor isoform X1 [K04585]
- 138938222: vasoactive intestinal polypeptide receptor 2 [K04585]
- 138934454: atrial natriuretic peptide receptor 1 isoform X1 [K12323; EC 4.6.1.2]
- 138935215: atrial natriuretic peptide receptor 1 isoform X1 [K12323; EC 4.6.1.2]
- For (138934504): (RefSeq) cGMP-dependent protein kinase for isoform X1 [K07376; EC 2.7.11.12]
- Dop2r (138945286): (RefSeq) dopamine D2-like receptor isoform X1 [K04145]
- Nos (138932192): (RefSeq) nitric oxide synthase [K13240; EC 1.14.13.39]
- Chico (138932915): (RefSeq) insulin receptor substrate 1 isoform X1 [K16172]
- Pi3k92e (138933871): (RefSeq) phosphatidylinositol 4,5-bisphosphate 3-kinase catalytic subunit delta isoform [K00922; EC 2.7.1.153]
- Pi3k21b (138940004): (RefSeq) uncharacterized protein Pi3k21b [K02649]
- Ethr (138932705): (RefSeq) growth hormone secretagogue receptor type 1 [K04284]
- Cta (138935554): (RefSeq) guanine nucleotide-binding protein subunit alpha homolog [K04346]
- Rho1 (138940393): (RefSeq) ras-like GTP-binding protein Rho1 isoform X1 [K04513]
- 138933434: cholecystokinin receptor type A isoform X1 [K04194]
- Sax (138932445): (RefSeq) activin receptor type-1 [K04675; EC 2.7.11.30]
- Tkv (138941384): (RefSeq) bone morphogenetic protein receptor type-1B [K13578; EC 2.7.11.30]
- 138940768: protein mothers against dpp [K04676]
- Med (138937595): (RefSeq) mothers against decapentaplegic homolog 4 isoform X1 [K04501]
- Adipor (138933995): (RefSeq) adiponectin receptor protein [K07297]
- Lkb1 (138934190): (RefSeq) serine/threonine-protein kinase STK11 isoform X1 [K07298; EC 2.7.11.1]
- 138932630
- 138938019
- 138939100: adipokinetic hormone/corazonin-related peptide receptor variant I-like isoform X1 [K28251]
- Crzr (138939442): (RefSeq) corazonin receptor isoform X1 [K28250]
